One subsystem of EMBL GEMs Rhizobium miluonense HAMBI 2971, a genome-scale metabolic model of Rhizobium miluonense HAMBI 2971: 3 reactions and 5 genes.
The model file names no subsystems; reactions are grouped by the subsystem or pathway that their identifiers have in BiGG, VMH, KEGG or MetaCyc, so a group may be only a fragment of its pathway.

- H+ [periplasm] + 3 Hydroxyphenylacetic acid [periplasm] => H+ [cytosol] + 3 Hydroxyphenylacetic acid [cytosol]. HPA permease, encoded by WP_092847233.1 or WP_092850919.1.
- H+ + NADH + O2 + 3 Hydroxyphenylacetic acid => H2O + NAD+ + 3-4-Dihydroxyphenylacetate in the cytosol. HPA monooxygenase (EC 1.14.14.9), encoded by WP_092847792.1 and WP_092847799.1.
- Phenylacetic acid [extracellular space] <=> Phenylacetic acid [periplasm]. Phenylacetic acid transport via outer membrane porin, encoded by WP_092856391.1.

Subsystem: Aromatic Acid Breakdown